Path2Models BMID000000141929: Streptomycin biosynthesis
Organism: Ixodes scapularis
2 reactions and 4 genes.
The model assigns no subsystems; reactions are grouped by the KEGG pathway of their KEGG reaction, so a group may be only a fragment of its pathway. Arrows are two-way because the pipeline did not curate directions.

1. 1D-myo-inositol-3-phosphate lyase (isomerizing), EC 5.5.1.4
   beta-D-glucose 6-phosphate(2-) ⇌ 1D-myo-inositol 3-phosphate(2-)  (intracellular)
   Genes: IscW_ISCW018182
   KEGG R07324

2. 1D-myo-Inositol 3-phosphate phosphohydrolase, EC 3.1.3.25
   H2O + 1D-myo-inositol 3-phosphate(2-) ⇌ myo-inositol + phosphate  (intracellular)
   Genes: IscW_ISCW009937 or IscW_ISCW015941 or IscW_ISCW019794
   KEGG R01187